Pathway: Selenocompound metabolism - Colius striatus (speckled mousebird)
KEGG pathway csti00450
Organism: Colius striatus (speckled mousebird) (Eukaryotes > Animals > Birds > other Telluraves)
The steps and any description are KEGG's general ones. This genome's genes are matched to them by orthology.
Class: Metabolism > Metabolism of other amino acids

Reactions
* Hydrogen selenide => Selenophosphoric acid. ATP + Hydrogen selenide + H2O <=> AMP + Selenophosphoric acid + Orthophosphate (R03595, EC 2.7.9.3). Catalysed by selenide, water dikinase: SEPHS1 (104551305).
* O-Phosphoseryl-tRNA(Sec) + Selenophosphoric acid => L-Selenocysteinyl-tRNA(Sec). O-Phosphoseryl-tRNA(Sec) + Selenophosphoric acid + H2O <=> L-Selenocysteinyl-tRNA(Sec) + 2 Orthophosphate (R08224, EC 2.9.1.2). Catalysed by O-phospho-L-seryl-tRNASec:L-selenocysteinyl-tRNA synthase: SEPSECS (104557777).
* Selenate => Adenylyl selenate. ATP + Selenate <=> Diphosphate + Adenylyl selenate (R04929, EC 2.7.7.4). Catalysed by 3'-phosphoadenosine 5'-phosphosulfate synthase: PAPSS2 (104552967), PAPSS1 (104560683).
* Se-Methyl-L-selenocysteine => Methaneselenol. Se-Methyl-L-selenocysteine + H2O <=> Pyruvate + Ammonia + Methaneselenol (R09366, EC 4.4.1.1, 4.4.1.13). Catalysed by kynurenine---oxoglutarate transaminase / cysteine-S-conjugate beta-lyase / glutamine---phenylpyruvate transaminase: KYAT1 (104550363), KYAT3 (104551111); cystathionine gamma-lyase: CTH (104553196).
* Se-Methyl-L-selenocysteine => Methylselenopyruvate. Se-Methyl-L-selenocysteine + 4-Methylthio-2-oxobutanoic acid <=> Methylselenopyruvate + L-Methionine (R09373, EC 2.6.1.-). Catalysed by kynurenine---oxoglutarate transaminase / cysteine-S-conjugate beta-lyase / glutamine---phenylpyruvate transaminase: KYAT1, KYAT3.
* L-Selenocystathionine => Selenohomocysteine. L-Selenocystathionine + H2O <=> Selenohomocysteine + Ammonia + Pyruvate (R04941, EC 4.4.1.13). Catalysed by kynurenine---oxoglutarate transaminase / cysteine-S-conjugate beta-lyase / glutamine---phenylpyruvate transaminase: KYAT1, KYAT3.
* L-Selenomethionine => Methaneselenol. L-Selenomethionine + H2O <=> Methaneselenol + Ammonia + 2-Oxobutanoate (R04770, EC 4.4.1.1). Catalysed by cystathionine gamma-lyase: CTH.
* Selenite => Hydrogen selenide. Hydrogen selenide + 3 NADP+ + 3 H2O <=> Selenite + 3 NADPH + 5 H+ (R03596, EC 1.8.1.9). Catalysed by thioredoxin reductase (NADPH): TXNRD2 (104550858), TXNRD3 (104551613), TXNRD1 (104561380).
* L-Seryl-tRNA(Sec) => O-Phosphoseryl-tRNA(Sec). L-Seryl-tRNA(Sec) + ATP <=> O-Phosphoseryl-tRNA(Sec) + ADP (R08223, EC 2.7.1.164). Catalysed by O-phosphoseryl-tRNA(Sec) kinase: PSTK (104559167).
* Methylselenic acid => Methaneselenol. 2 NADPH + 2 H+ + Methylselenic acid <=> 2 NADP+ + 2 H2O + Methaneselenol (R09372, EC 1.8.1.9). Catalysed by thioredoxin reductase (NADPH): TXNRD2, TXNRD3, TXNRD1.
